Organism: Asparagus officinalis
Source: MapMan bin assignment (PLAZA 5.0)

Genes assigned to this bin (1):
- evm.TU.AsparagusV1_01.1034.V1.1

MapMan bin: Cytoskeleton organisation > plastid movement > actin stability factor (PMI1)
Identifier: 20.5.4
Parent bin: Cytoskeleton organisation > plastid movement
